Ligand: NPB
Organism: Pan troglodytes

Receptors in cell-cell communication lists:
NPBWR1: listed by ConnectomeDB2025; inferred from the human pair; PMID 12118011, 12401809
NPBWR2: listed by ConnectomeDB2025; inferred from the human pair; PMID 12401809